(R)-pantothenate biosynthesis in Paenibacillus methanolicus

Class: Cofactor biosynthesis. Proteins placed by automatic annotation (unreviewed entries).

Sub-pathway: (R)-pantoate from 3-methyl-2-oxobutanoate
Step 1 of 2: 3-methyl-2-oxobutanoate hydroxymethyltransferase (EC 2.1.2.11). Genes: panB (BCM02_102290, A0A5S5CEE8)
  (6R)-5,10-methylene-5,6,7,8-tetrahydrofolate + 3-methyl-2-oxobutanoate + H2O = 2-dehydropantoate + (6S)-5,6,7,8-tetrahydrofolate [RHEA:11824]
Step 2 of 2: 2-dehydropantoate 2-reductase (EC 1.1.1.169). Genes: BCM02_102543 (A0A5S5CFN3)
  (R)-pantoate + NADP(+) = 2-dehydropantoate + NADPH + H(+) [RHEA:16233]

Sub-pathway: beta-alanine from L-aspartate
Step 1 of 1: aspartate 1-decarboxylase (EC 4.1.1.11). Genes: panD (BCM02_102288, A0A5S5CEB7)
  L-aspartate + H(+) = beta-alanine + CO2 [RHEA:19497]

Sub-pathway: (R)-pantothenate from (R)-pantoate and beta-alanine
Step 1 of 1: pantoate--beta-alanine ligase (AMP-forming) (EC 6.3.2.1). Genes: panC (BCM02_102289, A0A5S5CHN3)
  (R)-pantoate + beta-alanine + ATP = (R)-pantothenate + AMP + diphosphate + H(+) [RHEA:10912]
